Organism: Glycine max
Source: MapMan bin assignment (MapMan store resource 533)

Genes assigned to this bin (5):
LOC100775574, LOC100797427, LOC100779313, LOC100784358, LOC100790007

MapMan bin: Protein biosynthesis > organelle machinery > translation termination > peptide chain release factor (PrfB)
Identifier: 17.6.5.2
Parent bin: Protein biosynthesis > organelle machinery > translation termination
